Fatty acid biosynthesis in Halopseudomonas oceani

Class: Lipid metabolism. Proteins placed by automatic annotation (unreviewed entries).

Member: enoyl-[acyl-carrier-protein] reductase (NADH) (EC 1.3.1.9). Genes: C1949_06745 (A0A2P4EXG3)
  a 2,3-saturated acyl-[ACP] + NAD(+) = a (2E)-enoyl-[ACP] + NADH + H(+) [RHEA:10240]
Member: 3-hydroxyacyl-[acyl-carrier-protein] dehydratase (EC 4.2.1.59); trans-2-decenoyl-[acyl-carrier-protein] isomerase (EC 5.3.3.14). Genes: fabA (C1949_06020, A0A2P4EWZ7)
  a (3R)-hydroxyacyl-[ACP] = a (2E)-enoyl-[ACP] + H2O [RHEA:13097]
  (3R)-hydroxydecanoyl-[ACP] = (2E)-decenoyl-[ACP] + H2O [RHEA:41860]
  (2E)-decenoyl-[ACP] = (3Z)-decenoyl-[ACP] [RHEA:23568]
Member: 3-oxoacyl-[acyl-carrier-protein] reductase (EC 1.1.1.100). Genes: fabG (C1949_06335, A0A2P4EX69)
  a (3R)-hydroxyacyl-[ACP] + NADP(+) = a 3-oxoacyl-[ACP] + NADPH + H(+) [RHEA:17397]
Member: beta-ketoacyl-[acyl-carrier-protein] synthase I (EC 2.3.1.41). Genes: C1949_06025 (A0A2P4EX02)
  a fatty acyl-[ACP] + malonyl-[ACP] + H(+) = a 3-oxoacyl-[ACP] + holo-[ACP] + CO2 [RHEA:22836]
  (3Z)-decenoyl-[ACP] + malonyl-[ACP] + H(+) = 3-oxo-(5Z)-dodecenoyl-[ACP] + holo-[ACP] + CO2 [RHEA:54940]
Member: beta-ketoacyl-[acyl-carrier-protein] synthase I (EC 2.3.1.41); beta-ketoacyl-[acyl-carrier-protein] synthase II (EC 2.3.1.179). Genes: fabF (C1949_14785, A0A2P4ESE7), fabF (C1949_06325, A0A2P4EX48)
  a fatty acyl-[ACP] + malonyl-[ACP] + H(+) = a 3-oxoacyl-[ACP] + holo-[ACP] + CO2 [RHEA:22836]
  (9Z)-hexadecenoyl-[ACP] + malonyl-[ACP] + H(+) = 3-oxo-(11Z)-octadecenoyl-[ACP] + holo-[ACP] + CO2 [RHEA:55040]
Other members. Genes: acpP (C1949_06330, A0A2P4EX42), C1949_04490 (A0A2P4EXU8)
